Protein homeostasis > ubiquitin-proteasome system > ubiquitin-fold protein deconjugation > ubiquitin deconjugation > OTU deubiquitinase activities
Coffea canephora, MapMan bin assignment (PLAZA 5.0)

Identifier: 19.2.3.1.2
Parent bin: Protein homeostasis > ubiquitin-proteasome system > ubiquitin-fold protein deconjugation > ubiquitin deconjugation
Child terms with annotated genes: Protein homeostasis > ubiquitin-proteasome system > ubiquitin-fold protein deconjugation > ubiquitin deconjugation > OTU deubiquitinase activities > deubiquitinase (OTU1) (1); Protein homeostasis > ubiquitin-proteasome system > ubiquitin-fold protein deconjugation > ubiquitin deconjugation > OTU deubiquitinase activities > deubiquitinase (OTU2) (1); Protein homeostasis > ubiquitin-proteasome system > ubiquitin-fold protein deconjugation > ubiquitin deconjugation > OTU deubiquitinase activities > deubiquitinase (OTU3-4) (4); Protein homeostasis > ubiquitin-proteasome system > ubiquitin-fold protein deconjugation > ubiquitin deconjugation > OTU deubiquitinase activities > deubiquitinase (OTU5) (1); Protein homeostasis > ubiquitin-proteasome system > ubiquitin-fold protein deconjugation > ubiquitin deconjugation > OTU deubiquitinase activities > deubiquitinase (OTU6-12) (7)

Protein homeostasis > ubiquitin-proteasome system > ubiquitin-fold protein deconjugation > ubiquitin deconjugation > OTU deubiquitinase activities > deubiquitinase (OTU1) (1):
Cc11_g15020

Protein homeostasis > ubiquitin-proteasome system > ubiquitin-fold protein deconjugation > ubiquitin deconjugation > OTU deubiquitinase activities > deubiquitinase (OTU2) (1):
- Cc05_g13690

Protein homeostasis > ubiquitin-proteasome system > ubiquitin-fold protein deconjugation > ubiquitin deconjugation > OTU deubiquitinase activities > deubiquitinase (OTU3-4) (4):
- Cc02_g10260
- Cc06_g01730
- Cc06_g16410
- Cc11_g16730

Protein homeostasis > ubiquitin-proteasome system > ubiquitin-fold protein deconjugation > ubiquitin deconjugation > OTU deubiquitinase activities > deubiquitinase (OTU5) (1):
Cc07_g16220

Protein homeostasis > ubiquitin-proteasome system > ubiquitin-fold protein deconjugation > ubiquitin deconjugation > OTU deubiquitinase activities > deubiquitinase (OTU6-12) (7):
- Cc03_g15240
- Cc07_g06190
- Cc02_g11070
- Cc06_g04100
- Cc01_g10770
- Cc01_g08850
- Cc05_g00140
